# Cell cycle organisation > organelle division > mitochondrion and peroxisome division > peroxisomal fission factor (PEX11)

Organism: Physcomitrium patens
Source: MapMan bin assignment (PLAZA 5.0)

Genes assigned to this bin (6):
LOC112276890, LOC112278007, LOC112294885, LOC112295130, LOC112296041, Pp3c3_15780

Identifier: 13.6.2.5
Parent bin: Cell cycle organisation > organelle division > mitochondrion and peroxisome division
